Amino Acid Metabolism in Dethiosulfovibrio peptidovorans DSM 11002
Subsystem of EMBL GEMs Dethiosulfovibrio peptidovorans DSM 11002, a genome-scale metabolic model of Dethiosulfovibrio peptidovorans DSM 11002. It holds 3 reactions and 2 genes.
The model file names no subsystems; reactions are grouped by the subsystem or pathway that their identifiers have in BiGG, VMH, KEGG or MetaCyc, so a group may be only a fragment of its pathway.

1. Ornithine transacetylase, EC 2.3.1.35
   N2-Acetyl-L-ornithine + L-Glutamate <-> N-Acetyl-L-glutamate + Ornithine  (cytosol)
   Genes: WP_005659370.1

2. Phenylacetate-CoA ligase (hydroxyphenylacetate), EC 6.2.1.-
   ATP + CoA + 4-Hydroxyphenylacetate -> AMP + Diphosphate + 4 Hydroxyphenylacetyl CoA C29H42N7O18P3S  (cytosol)
   Genes: WP_005661459.1

3. Phenylacetate-CoA ligase (indoleacetate)
   ATP + CoA + Indole 3 acetate -> AMP + Diphosphate + S-2-(indol-3-yl)acetyl-CoA  (cytosol)
   Genes: WP_005661459.1

Genes: WP_005659370.1, WP_005661459.1